A KEGG organism pathway
Organism: Pseudoalteromonas sp. MT33b (Prokaryotes > Bacteria > other Gammaproteobacteria > Pseudoalteromonas)
Derived from the reference map by orthology, which does not show that the pathway is active here.

Reactions:
* Succinate + Quinone => Fumarate + Hydroquinone. Quinone + Succinate <=> Hydroquinone + Fumarate (R02164, EC 1.3.5.1). Catalysed by succinate dehydrogenase flavoprotein subunit: sdhA (H3302_07325); succinate dehydrogenase iron-sulfur subunit: H3302_07330; succinate dehydrogenase cytochrome b subunit: sdhC (H3302_07315); succinate dehydrogenase membrane anchor subunit: sdhD (H3302_07320).

Other genes on the map:
* petA (H3302_02195): ubiquinol-cytochrome c reductase iron-sulfur subunit [K00411; EC 7.1.1.8]
* H3302_02200: ubiquinol-cytochrome c reductase cytochrome b subunit [K00412]
* H3302_02205: ubiquinol-cytochrome c reductase cytochrome c1 subunit [K00413]
* H3302_02495: manganese-dependent inorganic pyrophosphatase [K15986; EC 3.6.1.1]
* cydX (H3302_05345): cytochrome bd-I oxidase subunit CydX [K00424; EC 7.1.1.7]
* cydB (H3302_05350): cytochrome d ubiquinol oxidase subunit II [K00426; EC 7.1.1.7]
* H3302_05355: cytochrome bd ubiquinol oxidase subunit I [K00425; EC 7.1.1.7]
* ccoN (H3302_09055): cytochrome-c oxidase, cbb3-type subunit I [K00404; EC 7.1.1.9]
* ccoO (H3302_09060): cytochrome-c oxidase, cbb3-type subunit II [K00405]
* H3302_09065: cytochrome c oxidase cbb3-type subunit IV [K00407]
* ccoP (H3302_09070): cytochrome-c oxidase, cbb3-type subunit III [K00406]
* H3302_11785: heme o synthase [K02257; EC 2.5.1.141]
* cyoD (H3302_11790): cytochrome o ubiquinol oxidase subunit IV [K02300]
* cyoC (H3302_11795): cytochrome o ubiquinol oxidase subunit III [K02299]
* cyoB (H3302_11800): cytochrome o ubiquinol oxidase subunit I [K02298; EC 7.1.1.3]
* cyoA (H3302_11805): ubiquinol oxidase subunit II [K02297; EC 7.1.1.3]
* ppk1 (H3302_14610): polyphosphate kinase 1 [K00937; EC 2.7.4.1]
* H3302_15060: heme o synthase [K02257; EC 2.5.1.141]
* H3302_15065: heme a synthase [K02259; EC 1.17.99.9]
* H3302_15085: cytochrome c oxidase subunit III [K02276; EC 7.1.1.9]
* H3302_15090: cytochrome c oxidase assembly protein subunit 11 [K02258]
* ctaD (H3302_15095): cytochrome c oxidase subunit I [K02274; EC 7.1.1.9]
* coxB (H3302_15100): cytochrome c oxidase subunit II [K02275; EC 7.1.1.9]
* atpC (H3302_15945): F0F1 ATP synthase subunit epsilon [K02114]
* atpD (H3302_15950): F0F1 ATP synthase subunit beta [K02112; EC 7.1.2.2, 7.2.2.1]
* atpG (H3302_15955): F0F1 ATP synthase subunit gamma [K02115]
* atpA (H3302_15960): F0F1 ATP synthase subunit alpha [K02111; EC 7.1.2.2, 7.2.2.1]
* atpH (H3302_15965): F0F1 ATP synthase subunit delta [K02113]
* atpF (H3302_15970): F0F1 ATP synthase subunit B [K02109]
* atpE (H3302_15975): F0F1 ATP synthase subunit C [K02110]
* atpB (H3302_15980): F0F1 ATP synthase subunit A [K02108]
* H3302_17360: NADH:quinone reductase (non-electrogenic) [K03885; EC 1.6.5.9]

Compounds on the reference map, across all species:
H2O; ATP; NAD+; NADH; Oxygen; ADP; Orthophosphate; Diphosphate; Succinate; H+; Fumarate; Triphosphate

Name of this pathway: Oxidative phosphorylation - Pseudoalteromonas sp. MT33b
KEGG pathway psmb00190
Class: Metabolism > Energy metabolism

Modules complete in this genome:
* Cytochrome c oxidase, cbb3-type (M00156)
* Cytochrome bd ubiquinol oxidase (M00153)
* Succinate dehydrogenase, prokaryotes (M00149)
* Cytochrome bc1 complex respiratory unit (M00151)
* Cytochrome c oxidase, prokaryotes (M00155)
* Cytochrome o ubiquinol oxidase (M00417)
* F-type ATPase, prokaryotes and chloroplasts (M00157)
